# Opsismodysplasia

Organism: Mus musculus
Source: Rat Genome Database disease ontology annotations
Evidence codes: ISO sequence orthology

Opsismodysplasia is a rare skeletal dysplasia involving delayed bone maturation. Clinical signs observed at birth include short limbs, small hands and feet, relative macrocephaly with a large anterior fontanel, and characteristic craniofacial abnormalities including a prominent brow, depressed nasal bridge, a small anteverted nose, and a relatively long philtrum. Death in utero or secondary to respiratory failure during the first few years of life has been reported, but there can be long-term survival. Typical radiographic findings include shortened long bones with delayed epiphyseal ossification, severe platyspondyly, metaphyseal cupping, and characteristic abnormalities of the metacarpals and phalanges.

Genes annotated directly (19):
- Alpl (alkaline phosphatase, liver/bone/kidney): ISO from ClinVar PMID:10332035
- Arid1a (AT-rich interaction domain 1A): ISO from ClinVar PMID:28492532
- Armc9 (armadillo repeat containing 9): ISO from ClinVar PMID:25741868
- Cul9 (cullin 9): ISO from ClinVar PMID:25741868
- Ep300 (E1A binding protein p300): ISO from ClinVar PMID:25741868
- Fgfr2 (fibroblast growth factor receptor 2): ISO from ClinVar PMID:16418739
- Gatad2b (GATA zinc finger domain containing 2B): ISO from ClinVar PMID:25741868
- Get4 (golgi to ER traffic protein 4): ISO from ClinVar PMID:32395830
- Igf1r (insulin-like growth factor I receptor): ISO from ClinVar PMID:25741868
- Inppl1 (inositol polyphosphate phosphatase-like 1): ISO from CTD; ISO from OMIM; ISO from ClinVar PMID:23273567
- Kdm6a (lysine (K)-specific demethylase 6A): ISO from ClinVar PMID:23076834
- Map3k7 (mitogen-activated protein kinase kinase kinase 7): ISO from ClinVar PMID:25741868
- Nf1 (neurofibromin 1): ISO from ClinVar PMID:21354044
- Sall1 (spalt like transcription factor 1): ISO from ClinVar PMID:28492532
- Set (SET nuclear proto-oncogene): ISO from ClinVar PMID:25741868
- Sox9 (SRY (sex determining region Y)-box 9): ISO from ClinVar PMID:25741868
- Tbck (TBC1 domain containing kinase): ISO from ClinVar PMID:25741868
- Trpv4 (transient receptor potential cation channel, subfamily V, member 4): ISO from ClinVar PMID:19232556
- Ywhaz (tyrosine 3-monooxygenase/tryptophan 5-monooxygenase activation protein, zeta polypeptide): ISO from ClinVar PMID:25741868

Genes annotated directly: ISO from ClinVar (5):
Bmp2 Cacna1a Med23 Pik3ca Frmpd4

Identifier: DOID:9002202
Synonyms: INPPL1-RELATED CONDITION; INPPL1-RELATED DISORDERS; OPSMD
Parent terms: is a osteochondrodysplasia
